# Lysine biosynthesis - Candidatus Uabimicrobium helgolandensis
KEGG pathway uhl00300
Organism: Candidatus Uabimicrobium helgolandensis (Prokaryotes > Bacteria > Planctomycetota > Uabimicrobium)
Projected from a reference pathway through KEGG orthologs, so not all of it need apply to this organism.
Class: Metabolism > Amino acid metabolism

Lysine biosynthesis, mediated by LysW, 2-aminoadipate => lysine (module M00031, complete in this genome)
(1) L-2-Aminoadipate => LysW-gamma-L-alpha-aminoadipate. L-2-Aminoadipate + alpha-Aminoadipate carrier protein LysW + ATP <=> LysW-gamma-L-alpha-aminoadipate + ADP + Orthophosphate (R09775, EC 6.3.2.43). Catalysed by [lysine-biosynthesis-protein LysW]---L-2-aminoadipate ligase: lysX (UABHE_006757).
(2) LysW-gamma-L-alpha-aminoadipate => LysW-gamma-L-alpha-aminoadipyl 6-phosphate. LysW-gamma-L-alpha-aminoadipate + ATP <=> LysW-gamma-L-alpha-aminoadipyl 6-phosphate + ADP (R09776, EC 2.7.2.17). Catalysed by [amino group carrier protein]-L-2-aminoadipate/L-glutamate 6-kinase: UABHE_006759.
(3) LysW-gamma-L-alpha-aminoadipyl 6-phosphate => LysW-gamma-L-alpha-aminoadipate 6-semialdehyde. LysW-gamma-L-alpha-aminoadipyl 6-phosphate + NADPH + H+ <=> LysW-gamma-L-alpha-aminoadipate 6-semialdehyde + NADP+ + Orthophosphate (R09777, EC 1.2.1.103). Catalysed by [amino group carrier protein]-6-phospho-L-2-aminoadipate/5-phospho-L-glutamate reductase: argC (UABHE_006758).
(4) LysW-gamma-L-alpha-aminoadipate 6-semialdehyde => LysW-gamma-L-lysine. LysW-gamma-L-alpha-aminoadipate 6-semialdehyde + L-Glutamate <=> LysW-gamma-L-lysine + 2-Oxoglutarate (R09778, EC 2.6.1.118). Catalysed by [amino-group carrier protein]-gamma-(L-lysyl/L-ornithyl)-L-glutamate aminotransferase: UABHE_006760.
(5) LysW-gamma-L-lysine => L-Lysine. LysW-gamma-L-lysine + H2O <=> L-Lysine + alpha-Aminoadipate carrier protein LysW (R09779, EC 3.5.1.130). Catalysed by [amino group carrier protein]-lysine/ornithine hydrolase: UABHE_006762.

Further reactions
  Homoisocitrate <=> 2-Oxoadipate. Homoisocitrate + NAD+ <=> 2-Oxoadipate + CO2 + NADH + H+ (R01934, EC 1.1.1.87). Catalysed by methanogen homoisocitrate dehydrogenase: UABHE_005674.
  L-Aspartate 4-semialdehyde => (2S,4S)-4-Hydroxy-2,3,4,5-tetrahydrodipicolinate. L-Aspartate 4-semialdehyde + Pyruvate <=> (2S,4S)-4-Hydroxy-2,3,4,5-tetrahydrodipicolinate + H2O (R10147, EC 4.3.3.7). Catalysed by 4-hydroxy-tetrahydrodipicolinate synthase: hpaI (UABHE_003952).
  meso-2,6-Diaminoheptanedioate => L-Lysine. meso-2,6-Diaminoheptanedioate <=> L-Lysine + CO2 (R00451, EC 4.1.1.20). Catalysed by diaminopimelate decarboxylase: UABHE_004228, lysA (UABHE_005189).
  N-Succinyl-LL-2,6-diaminoheptanedioate => LL-2,6-Diaminoheptanedioate. N-Succinyl-LL-2,6-diaminoheptanedioate + H2O <=> Succinate + LL-2,6-Diaminoheptanedioate (R02734, EC 3.5.1.18). Catalysed by succinyl-diaminopimelate desuccinylase: UABHE_002309.

Other genes on the map
  lysW (UABHE_006756): (GenBank) lysine biosynthesis protein LysW [K05826]

Modules complete in this genome
  Lysine biosynthesis, mediated by LysW, 2-aminoadipate => lysine (M00031)
